Iron-sulfur cluster biosynthesis in Clostridium scatologenes

Class: Cofactor biosynthesis. Proteins placed by automatic annotation (unreviewed entries).

Member: cysteine desulfurase (EC 2.8.1.7). Genes: iscS (CSCA_1524, A0A0E3JY80), iscS (CSCA_2889, A0A0E3K1I2)
  (sulfur carrier)-H + L-cysteine = (sulfur carrier)-SH + L-alanine [RHEA:43892]
